EMBL GEMs Lacinutrix venerupis DOK2 8: Glycine and Serine Metabolism
Organism: Lacinutrix venerupis DOK2 8
9 reactions and 9 genes.
The model file names no subsystems; reactions are grouped by the subsystem or pathway that their identifiers have in BiGG, VMH, KEGG or MetaCyc, so a group may be only a fragment of its pathway.

- NADP+ + D-Serine <=> 2-Aminomalonate semialdehyde + H+ + NADPH in the cytosol. D-serine dehydrogenase, encoded by WP_076731685.1.
- NADP+ + L-Serine <=> 2-Aminomalonate semialdehyde + H+ + NADPH in the cytosol. L-serine dehydrogenase (EC 1.1.1.276), encoded by WP_076731685.1.
- ATP + (R)-Glycerate => D-Glycerate 2-phosphate + ADP + H+ in the cytosol. Glycerate kinase (EC 2.7.1.31), no gene assigned.
- 3-Phospho-D-glycerate + NAD+ => 3-Phosphohydroxypyruvate + H+ + NADH in the cytosol. Phosphoglycerate dehydrogenase (EC 1.1.1.95), encoded by WP_076731835.1 or WP_076733271.1 or WP_076733632.1.
- 3-Phosphohydroxypyruvate + L-Glutamate => 2-Oxoglutarate + O-Phospho-L-serine in the cytosol. Phosphoserine transaminase (EC 2.6.1.52), encoded by WP_076733270.1.
- H2O + O-Phospho-L-serine => Phosphate + L-Serine in the cytosol. Phosphoserine phosphatase (L-serine) (EC 3.1.3.3), encoded by WP_076733143.1.
- L-Serine + 5,6,7,8-Tetrahydrofolate <=> Glycine + H2O + 5,10-Methylenetetrahydrofolate in the cytosol. Glycine hydroxymethyltransferase, reversible (EC 2.1.2.1), encoded by WP_076732873.1.
- Acetyl-CoA + Glycine <=> L-2-Amino-3-oxobutanoate + CoA in the cytosol. Glycine C-acetyltransferase (EC 2.3.1.37), encoded by WP_076731463.1.
- L-Serine => Ammonium + Pyruvate in the cytosol. L-serine deaminase (EC 4.3.1.19), encoded by WP_076733247.1.

Genes: WP_076731685.1, WP_076732873.1, WP_076731463.1, WP_076731835.1, WP_076733271.1, WP_076733632.1, WP_076733270.1, WP_076733143.1, WP_076733247.1